Gut microbiome atlas model msp_1866: Phenylalanine metabolism
Organism: unclassified Clostridium (metagenomic species pangenome msp_1866)
6 reactions.
The model file names no subsystems; reactions are grouped by the subsystem or pathway that their identifiers have in BiGG, VMH, KEGG or MetaCyc, so a group may be only a fragment of its pathway.

reaction | equation | compartment | EC | gene rule | PMID
acetaldehyde:NAD+ oxidoreductase (CoA-acetylating) | NAD + CoA + Acetaldehyde -> NADH + Acetyl-CoA + H+ | cytosol | 1.2.1.10 | - | -
L-Phenylalanine:2-oxoglutarate aminotransferase | 2-Oxoglutarate + L-Phenylalanine <-> L-Glutamate + Phenylpyruvate | cytosol | 2.6.1.1, 2.6.1.1, 2.6.1.9, 2.6.1.5, 2.6.1.57, 2.6.1.58, 2.6.1.9 | - | -
4-hydroxy-2-oxopentanoate pyruvate-lyase | Pyruvate + Acetaldehyde <-> 4-Hydroxy-2-oxovalerate | cytosol | 4.1.3.39 | - | -
Phenylglyoxylate:NAD+ oxidoreductase | NAD + CoA + Benzoylformate -> NADH + CO2 + Benzoyl-CoA | cytosol | 1.2.1.58 | - | -
Phenylacetate:CoA ligase | ATP + CoA + PACT -> PPi + AMP + Phenylacetyl-CoA | cytosol | 6.2.1.30 | - | -
(S)-3-hydroxyacyl-CoA:NAD+ oxidoreductase | NADH + H+ + 3-Oxoadipyl-CoA -> NAD + (3S)-3-Hydroxyadipyl-CoA | cytosol | 1.1.1.35 | - | -